Peptidoglycan biosynthesis in Oleidesulfovibrio alaskensis G20

Class: Cell wall biogenesis. Proteins placed by automatic annotation (unreviewed entries).

Member: glutamate racemase (EC 5.1.1.3). Genes: murI (Dde_2743, Q30XQ7)
  L-glutamate = D-glutamate [RHEA:12813]
Member: UDP-N-acetylmuramoyl-L-alanyl-D-glutamate--2,6-diaminopimelate ligase (EC 6.3.2.13). Genes: murE (Dde_1037, Q313Q8)
  UDP-N-acetyl-alpha-D-muramoyl-L-alanyl-D-glutamate + meso-2,6-diaminopimelate + ATP = UDP-N-acetyl-alpha-D-muramoyl-L-alanyl-gamma-D-glutamyl-meso-2,6-diaminopimelate + ADP + phosphate + H(+) [RHEA:23676]
Member: peptidoglycan glycosyltransferase (EC 2.4.99.28). Genes: Dde_3124 (Q30WM8), mtgA (Dde_2516, Q30YD3), rodA (Dde_0992, Q313V3), Dde_0269 (Q316S6)
  [GlcNAc-(1->4)-Mur2Ac(oyl-L-Ala-gamma-D-Glu-L-Lys-D-Ala-D-Ala)](n)-di-trans,octa-cis-undecaprenyl diphosphate + beta-D-GlcNAc-(1->4)-Mur2Ac(oyl-L-Ala-gamma-D-Glu-L-Lys-D-Ala-D-Ala)-di-trans,octa-cis-undecaprenyl diphosphate = [GlcNAc-(1->4)-Mur2Ac(oyl-L-Ala-gamma-D-Glu-L-Lys-D-Ala-D-Ala)](n+1)-di-trans,octa-cis-undecaprenyl diphosphate + di-trans,octa-cis-undecaprenyl diphosphate + H(+) [RHEA:23708]
Member: UDP-N-acetylmuramoyl-tripeptide--D-alanyl-D-alanine ligase (EC 6.3.2.10). Genes: Dde_1038 (Q313Q7)
  D-alanyl-D-alanine + UDP-N-acetyl-alpha-D-muramoyl-L-alanyl-gamma-D-glutamyl-meso-2,6-diaminopimelate + ATP = UDP-N-acetyl-alpha-D-muramoyl-L-alanyl-gamma-D-glutamyl-meso-2,6-diaminopimeloyl-D-alanyl-D-alanine + ADP + phosphate + H(+) [RHEA:28374]
Other members. Genes: Dde_3013 (Q30WY9), murJ (Dde_2468, Q30YI1), murJ (Dde_0543, Q315Q2)
